Arginine biosynthesis - Pyxicephalus adspersus (African bullfrog)
KEGG pathway pads00220
Organism: Pyxicephalus adspersus (African bullfrog) (Eukaryotes > Animals > Amphibians > Anura)
The steps and any description are KEGG's general ones. This genome's genes are matched to them by orthology.
Only part of this genome's gene assignments is listed here.
Class: Metabolism > Amino acid metabolism

Urea cycle (module M00029, complete in this genome):
(1) Ammonia => Carbamoyl phosphate. 2 ATP + Ammonia + CO2 + H2O <=> 2 ADP + Orthophosphate + Carbamoyl phosphate (R00149, EC 6.3.4.16). Catalysed by carbamoyl-phosphate synthase (ammonia): CPS1 (140335706).
(2) Carbamoyl phosphate + L-Ornithine => L-Citrulline. Carbamoyl phosphate + L-Ornithine <=> Orthophosphate + L-Citrulline (R01398, EC 2.1.3.3). Catalysed by ornithine carbamoyltransferase: OTC (140341504).
(3) L-Citrulline + L-Aspartate => N-(L-Arginino)succinate. ATP + L-Citrulline + L-Aspartate <=> AMP + Diphosphate + N-(L-Arginino)succinate (R01954, EC 6.3.4.5). Catalysed by argininosuccinate synthase: ASS1 (140344213).
(4) N-(L-Arginino)succinate => L-Arginine + Fumarate. N-(L-Arginino)succinate <=> Fumarate + L-Arginine (R01086, EC 4.3.2.1). Catalysed by argininosuccinate lyase: ASL (140334059).
(5) L-Arginine => L-Ornithine + Urea. L-Arginine + H2O <=> L-Ornithine + Urea (R00551, EC 3.5.3.1). Catalysed by arginase: ARG1 (140328950), ARG2 (140342175).

Ornithine-ammonia cycle (module M00978, partly present):
(1) Ammonia => L-Glutamine. ATP + L-Glutamate + Ammonia <=> ADP + Orthophosphate + L-Glutamine (R00253, EC 6.3.1.2). Catalysed by glutamine synthetase: GLUL (140336581), 140343056.
(2) L-Glutamine => Carbamoyl phosphate. 2 ATP + L-Glutamine + HCO3- + H2O <=> 2 ADP + Orthophosphate + L-Glutamate + Carbamoyl phosphate (R00575, EC 6.3.5.5). Catalysed by carbamoyl-phosphate synthase / aspartate carbamoyltransferase / dihydroorotase: CAD (140328718).
(3) Carbamoyl phosphate => L-Citrulline. Reaction R01398 (OTC), as in step 2 of module M00029.
(4) L-Citrulline => N-(L-Arginino)succinate. Reaction R01954 (ASS1), as in step 3 of module M00029.
(5) N-(L-Arginino)succinate => L-Arginine. Reaction R01086 (ASL), as in step 4 of module M00029.
(6) L-Arginine => CO2 + Ammonia. Reaction R13308.

Further reactions:
* L-Glutamate => N-Acetyl-L-glutamate. Acetyl-CoA + L-Glutamate <=> CoA + N-Acetyl-L-glutamate (R00259, EC 2.3.1.1). Catalysed by N-acetylglutamate synthase: NAGS (140333177).
* N-Acetylornithine => L-Ornithine. N-Acetylornithine + H2O <=> Acetate + L-Ornithine (R00669, EC 3.5.1.14). Catalysed by aminoacylase: ACY1 (140336932).
* L-Glutamate <=> Ammonia. L-Glutamate + NAD+ + H2O <=> 2-Oxoglutarate + Ammonia + NADH + H+ (R00243, EC 1.4.1.3). Catalysed by glutamate dehydrogenase (NAD(P)+): 140340091.
* L-Glutamate <=> Ammonia. L-Glutamate + NADP+ + H2O <=> 2-Oxoglutarate + Ammonia + NADPH + H+ (R00248, EC 1.4.1.3). Catalysed by glutamate dehydrogenase (NAD(P)+): 140340091.
* L-Arginine <=> L-Citrulline. 2 L-Arginine + 4 Oxygen + 3 NADPH + 3 H+ <=> 2 Nitric oxide + 2 L-Citrulline + 3 NADP+ + 4 H2O (R00557, EC 1.14.13.39). Catalysed by nitric-oxide synthase, brain: NOS1 (140333925); nitric-oxide synthase, inducible: NOS2 (140343177); nitric-oxide synthase, endothelial: NOS3 (140331790).
* L-Glutamine => Ammonia. L-Glutamine + H2O <=> L-Glutamate + Ammonia (R00256, EC 3.5.1.2, 6.3.5.5). Catalysed by glutaminase: GLS2 (140322003), GLS (140336097); carbamoyl-phosphate synthase / aspartate carbamoyltransferase / dihydroorotase: CAD.
* 2-Oxoglutarate => L-Glutamate. L-Aspartate + 2-Oxoglutarate <=> Oxaloacetate + L-Glutamate (R00355, EC 2.6.1.1). Catalysed by aspartate aminotransferase, cytoplasmic: 140322343, GOT1 (140339496); aspartate aminotransferase, mitochondrial: GOT2 (140338539).

Modules complete in this genome:
* Urea cycle (M00029)
* Arginine biosynthesis, ornithine => arginine (M00844)
